Fatty acid biosynthesis in Paenibacillus faecis

Class: Lipid metabolism. Proteins placed by automatic annotation (unreviewed entries).

Member: beta-ketoacyl-[acyl-carrier-protein] synthase III (EC 2.3.1.180); branched-chain beta-ketoacyl-[acyl-carrier-protein] synthase (EC 2.3.1.300). Genes: fabH (FRY98_22120, A0A5D0CKE6), fabH (FRY98_01510, A0A5D0CXF0)
  malonyl-[ACP] + acetyl-CoA + H(+) = 3-oxobutanoyl-[ACP] + CO2 + CoA [RHEA:12080]
  2-methylpropanoyl-CoA + malonyl-[ACP] + H(+) = 4-methyl-3-oxopentanoyl-[ACP] + CO2 + CoA [RHEA:42268]
  3-methylbutanoyl-CoA + malonyl-[ACP] + H(+) = 5-methyl-3-oxohexanoyl-[ACP] + CO2 + CoA [RHEA:42272]
  (2S)-2-methylbutanoyl-CoA + malonyl-[ACP] + H(+) = (4S)-4-methyl-3-oxohexanoyl-[ACP] + CO2 + CoA [RHEA:42276]
Member: 3-oxoacyl-[acyl-carrier-protein] reductase (EC 1.1.1.100). Genes: fabG (FRY98_01500, A0A5D0CWU7)
  a (3R)-hydroxyacyl-[ACP] + NADP(+) = a 3-oxoacyl-[ACP] + NADPH + H(+) [RHEA:17397]
Member: trans-2-enoyl-CoA reductase (NAD(+)) (EC 1.3.1.44). Genes: fabV (FRY98_04260, A0A5D0D2M2)
  a 2,3-saturated acyl-CoA + NAD(+) = a (2E)-enoyl-CoA + NADH + H(+) [RHEA:18177]
Member: beta-ketoacyl-[acyl-carrier-protein] synthase I (EC 2.3.1.41); beta-ketoacyl-[acyl-carrier-protein] synthase II (EC 2.3.1.179). Genes: fabF (FRY98_01490, A0A5D0CWN6), fabF (FRY98_01765, A0A5D0CWY8)
  a fatty acyl-[ACP] + malonyl-[ACP] + H(+) = a 3-oxoacyl-[ACP] + holo-[ACP] + CO2 [RHEA:22836]
  (9Z)-hexadecenoyl-[ACP] + malonyl-[ACP] + H(+) = 3-oxo-(11Z)-octadecenoyl-[ACP] + holo-[ACP] + CO2 [RHEA:55040]
Other members. Genes: accB (FRY98_11075, A0A5D0CWC1), acpP (FRY98_01495, A0A5D0CXI2)
